Organism: Tarenaya hassleriana
Source: MapMan bin assignment (PLAZA 5.0)

Genes assigned to this bin (1):
- THA.LOC104821071

MapMan bin: Carbohydrate metabolism > starch metabolism > degradation > dephosphorylation > alpha-amylase-binding scaffold protein (LSF1)
Identifier: 3.2.3.2.3
Parent bin: Carbohydrate metabolism > starch metabolism > degradation > dephosphorylation
